MapMan bin: Chromatin organisation > post-translational histone modification > histone lysine methylation > histone methylation reader activities > histone H3K9 methylation reader (AGDP1)
Species: Phyllostachys edulis
Database: MapMan bin assignment (PLAZA 5.0)
Identifier: 12.3.3.9.1
Parent bin: Chromatin organisation > post-translational histone modification > histone lysine methylation > histone methylation reader activities

Genes assigned to this bin (2):
- PH02Gene04337
- PH02Gene25210
